Pyruvate oxidation in Shigella dysenteriae Sd197

Genome GCF_000012005.1 (Gammaproteobacteria); 6 of 10 orthologous groups present.

- AceF, Pyruvate/2-oxoglutarate dehydrogenase complex, dihydrolipoamide acyltransferase (E2) component (COG0508; EC 2.3.1.12): SDY_RS00710 (WP_000963530.1, 626 aa), SDY_RS03215 (WP_000099820.1, 405 aa)
  N(6)-[(R)-dihydrolipoyl]-L-lysyl-[protein] + acetyl-CoA = N(6)-[(R)-S(8)-acetyldihydrolipoyl]-L-lysyl-[protein] + CoA
- PorA, Pyruvate:ferredoxin oxidoreductase or related 2-oxoacid:ferredoxin oxidoreductase, alpha subunit (COG0674; EC 1.2.7.1): SDY_RS07170 (WP_000628189.1, 1174 aa)
  2 oxidized [2Fe-2S]-[ferredoxin] + pyruvate + CoA = 2 reduced [2Fe-2S]-[ferredoxin] + acetyl-CoA + CO2 + H(+)
- PorB, Pyruvate:ferredoxin oxidoreductase or related 2-oxoacid:ferredoxin oxidoreductase, beta subunit (COG1013; EC 1.2.7.1): SDY_RS07170 (WP_000628189.1, 1174 aa)
  2 oxidized [2Fe-2S]-[ferredoxin] + pyruvate + CoA = 2 reduced [2Fe-2S]-[ferredoxin] + acetyl-CoA + CO2 + H(+)
- PorG, Pyruvate:ferredoxin oxidoreductase or related 2-oxoacid:ferredoxin oxidoreductase, gamma subunit (COG1014; EC 1.2.7.1): SDY_RS07170 (WP_000628189.1, 1174 aa)
  2 oxidized [2Fe-2S]-[ferredoxin] + pyruvate + CoA = 2 reduced [2Fe-2S]-[ferredoxin] + acetyl-CoA + CO2 + H(+)
- PflD, Pyruvate-formate lyase (COG1882; EC 2.3.1.54): SDY_RS03685 (WP_000209337.1, 810 aa), SDY_RS11545 (WP_001292812.1, 760 aa), SDY_RS16265 (WP_000861751.1, 764 aa), SDY_RS18645 (WP_000184871.1, 765 aa)
  formate + acetyl-CoA = pyruvate + CoA
- AceE, Pyruvate dehydrogenase complex, dehydrogenase (E1) component (COG2609; EC 1.2.4.1): SDY_RS00705 (WP_000003838.1, 887 aa)
  N(6)-[(R)-lipoyl]-L-lysyl-[protein] + pyruvate + H(+) = N(6)-[(R)-S(8)-acetyldihydrolipoyl]-L-lysyl-[protein] + CO2
Not found in this genome: AcoB (COG0022), AcoA (COG1071), PorD (COG1144), PDC1 (COG3961)
